Solute transport > channels > MIP family > small basic intrinsic protein (SIP)
Oryza sativa ssp. japonica, MapMan bin assignment (PLAZA 5.0)

Identifier: 24.3.1.4
Parent bin: Solute transport > channels > MIP family

Genes assigned to this bin (2):
- LOC4325361 (aquaporin SIP1-1-like)
- LOC4332668 (aquaporin SIP2-1-like)
